EIF5A hypusination in Patagioenas fasciata monilis

Class: Protein modification. Proteins placed by automatic annotation (unreviewed entries).

Member: deoxyhypusine monooxygenase (EC 1.14.99.29). Genes: DOHH (AV530_004687, A0A1V4JZI5)
  [eIF5A protein]-deoxyhypusine + AH2 + O2 = [eIF5A protein]-hypusine + A + H2O [RHEA:14101]
